Organism: Neobacillus piezotolerans. Proteins placed by automatic annotation (unreviewed entries).

Other members. Genes: DRW41_05780 (A0A3D8GSC0)

Pathway: sucrose metabolism (glycan biosynthesis) in Neobacillus piezotolerans.
